Protein modification > targeting peptide maturation > endomembrane system > gamma secretase complex > catalytic component PS
Carica papaya, MapMan bin assignment (PLAZA 5.0)

Identifier: 18.11.1.5.1
Parent bin: Protein modification > targeting peptide maturation > endomembrane system > gamma secretase complex

Genes assigned to this bin (3):
- Cpa.g.sc13.169
- Cpa.g.sc132.25
- Cpa.g.sc2527.1
